Organism: Aeromicrobium chenweiae. Proteins placed by automatic annotation (unreviewed entries).

Member: molybdopterin molybdotransferase (EC 2.10.1.1). Genes: C3E78_03585 (A0A2S0WJB2), C3E78_11265 (A0A2S0WN07)
  adenylyl-molybdopterin + molybdate = Mo-molybdopterin + AMP + H(+) [RHEA:35047]
Member: GTP 3',8-cyclase (EC 4.1.99.22). Genes: moaA (C3E78_08425, A0A2S0WLK6)
  GTP + AH2 + S-adenosyl-L-methionine = (8S)-3',8-cyclo-7,8-dihydroguanosine 5'-triphosphate + 5'-deoxyadenosine + L-methionine + A + H(+) [RHEA:49576]
Member: cyclic pyranopterin monophosphate synthase (EC 4.6.1.17). Genes: moaC (C3E78_03590, A0A2S0WRU2)
  (8S)-3',8-cyclo-7,8-dihydroguanosine 5'-triphosphate = cyclic pyranopterin phosphate + diphosphate [RHEA:49580]
Other members. Genes: C3E78_03595 (A0A2S0WJ59)

Pathway: molybdopterin biosynthesis (cofactor biosynthesis) in Aeromicrobium chenweiae.
